Organism: Chlamydomonas reinhardtii
Source: MapMan bin assignment (PLAZA 5.0)

Genes assigned to this bin (1):
- CHLRE_03g182800v5 (uncharacterized protein)

MapMan bin: Nucleotide metabolism > pyrimidines > catabolism > alanine aminotransferase (PYD4)
Identifier: 6.2.4.6
Parent bin: Nucleotide metabolism > pyrimidines > catabolism
